Lipoprotein biosynthesis (diacylglyceryl transfer) in Stutzerimonas nosocomialis

Class: Protein modification. Proteins placed by automatic annotation (unreviewed entries).

Member: phosphatidylglycerol--prolipoprotein diacylglyceryl transferase (EC 2.5.1.145). Genes: lgt (DN820_11760, A0A5R9QDJ4)
  L-cysteinyl-[prolipoprotein] + a 1,2-diacyl-sn-glycero-3-phospho-(1'-sn-glycerol) = an S-1,2-diacyl-sn-glyceryl-L-cysteinyl-[prolipoprotein] + sn-glycerol 1-phosphate + H(+) [RHEA:56712]
